Protoporphyrin-IX biosynthesis in Deinococcus puniceus

Class: Porphyrin-containing compound metabolism. Proteins placed by automatic annotation (unreviewed entries).

Sub-pathway: 5-aminolevulinate from L-glutamyl-tRNA(Glu)
Step 1 of 2: glutamyl-tRNA reductase (EC 1.2.1.70). Genes: hemA (SU48_01455, A0A172T6I9)
  (S)-4-amino-5-oxopentanoate + tRNA(Glu) + NADP(+) = L-glutamyl-tRNA(Glu) + NADPH + H(+) [RHEA:12344]
Step 2 of 2: glutamate-1-semialdehyde 2,1-aminomutase (EC 5.4.3.8). Genes: hemL (SU48_04040, A0A172T8D1)
  (S)-4-amino-5-oxopentanoate = 5-aminolevulinate [RHEA:14265]

Sub-pathway: coproporphyrinogen-III from 5-aminolevulinate
Step 1 of 4: porphobilinogen synthase (EC 4.2.1.24). Genes: SU48_06015 (A0A172T8P0)
  2 5-aminolevulinate = porphobilinogen + 2 H2O + H(+) [RHEA:24064]
